MapMan bin: RNA processing > organelle machinery > post-transcriptional gene expression regulation > plastidial RNA processing factor (PPR287)
Species: Triticum turgidum
Database: MapMan bin assignment (PLAZA 5.0)
Identifier: 16.11.5.6
Parent bin: RNA processing > organelle machinery > post-transcriptional gene expression regulation

Genes assigned to this bin (2):
- TRITD3Bv1G277210
- TRITD3Av1G281780
